AGORA2 Raoultella ornithinolytica 2 156 04 S1 C1: Glutathione metabolism
Organism: Raoultella ornithinolytica 2 156 04 S1 C1
8 reactions and 13 genes.

1. (5-Glutamyl)-peptide:amino-acid 5-glutamyltransferase (5GLUP5T1), EC 2.3.2.2
   L-3-Cyanoalanine + L-glutamate + H+ ⇌ gamma-Glutamyl-beta-cyanoalanine + H2O  (cytosol)
   Genes: AB00_RS12420 or AB00_RS04275

2. (5-Glutamyl)-peptide:amino-acid 5-glutamyltransferase (5GLUP5T2), EC 2.3.2.2
   L-3-Cyanoalanine + L-glutamate + 2 H+ → gamma-Glutamyl-3-aminopropiononitrile + CO2 + H2O  (cytosol)
   Genes: AB00_RS12420 or AB00_RS04275

3. Alanyl Aminopeptidase (Cys-Gly) (AMPTASECG), EC 3.4.11.1, 3.4.11.2, 3.4.11.23, 3.4.13.-, 3.4.13.18
   L-cysteinylglycine + H2O → L-cysteine + Glycine  (cytosol)
   Genes: (AB00_RS23180 or AB00_RS03780) or AB00_RS00190 or AB00_RS12745 or AB00_RS22165 or AB00_RS19175 or AB00_RS08805 or AB00_RS19175

4. Gamma-Glutamylcysteine Synthetase (GLUCYS), EC 6.3.2.2
   ATP + L-cysteine + L-glutamate → ADP + gamma-L-Glutamyl-L-cysteine + H+ + phosphate  (cytosol)
   Genes: AB00_RS07975

5. Glutathione Synthetase (GTHS), EC 6.3.2.3
   ATP + gamma-L-Glutamyl-L-cysteine + Glycine → ADP + Reduced glutathione + H+ + phosphate  (cytosol)
   Genes: AB00_RS06425

6. Glutathione Peroxidase (GTHP), EC 1.11.1.9
   2 Reduced glutathione + Hydrogen peroxide → Oxidized glutathione + 2 H2O  (cytosol)
   Genes: AB00_RS11525

7. glutathione disulfide reductase (GTHRD), EC 1.8.1.7
   2 Reduced glutathione + NADP+ ⇌ Oxidized glutathione + H+ + NADPH  (cytosol)
   Genes: AB00_RS03905

8. Gamma-glutamyltransferase (GGTA), EC 2.3.2.2
   L-cysteinylglycine + L-glutamate → Reduced glutathione + H2O  (cytosol)
   Genes: AB00_RS12420 or AB00_RS04275

Genes: AB00_RS12420, AB00_RS04275, AB00_RS23180, AB00_RS03780, AB00_RS00190, AB00_RS12745, AB00_RS22165, AB00_RS19175, AB00_RS08805, AB00_RS07975, AB00_RS11525, AB00_RS03905, AB00_RS06425